Folate polyglutamylation II

Organism: Arabidopsis thaliana
Source: Plant Reactome R-ATH-1119484; GO: tetrahydrofolylpolyglutamate biosynthetic process (GO:0046901)

Inferred computationally, by protein orthology, from the curated rice pathway; names of forms and residue numbers follow that pathway's proteins.

Parent pathway: Cofactor biosyntheses

Steps in order:

Step 1: Folatepolyglutamate(n)
Inputs: a folylpolyglutamate(n+1)
Outputs: L-Glu + a folylpolyglutamate(n)
Takes place in: cytosol
Catalyst: Homologues of gamma-glutamyl hydrolase precursor (LOC_OS05G44130.1), gamma-glutamyl-peptidase activity (EC 3.4.19.9)
Where:
  L-Glu = L-glutamate(1-)
  Homologues of gamma-glutamyl hydrolase precursor (LOC_OS05G44130.1) = any of GGH2, GGH1, GGH3
Followed by: step 2

Step 2: a folylpolyglutamate(n)+L-glutamate+ATP->a folylpolyglutamate(n+1)+phosphate+ADP
Inputs: a folylpolyglutamate(n) + L-Glu + ATP
Outputs: a folylpolyglutamate(n+1) + Pi + ADP
Takes place in: cytosol
Catalyst: Homologues of folylpolyglutamate synthetase (LOC_OS10G35940.1), tetrahydrofolylpolyglutamate synthase activity (EC 6.3.2.17)
Where:
  Homologues of folylpolyglutamate synthetase (LOC_OS10G35940.1) = any of DFB, DFD
Followed by: step 1

Members (5): DFB, DFD, GGH1, GGH2, GGH3